CTP biosynthesis via de novo pathway in Hippolais icterina

Class: Pyrimidine metabolism. Proteins placed by automatic annotation (unreviewed entries).

Sub-pathway: CTP from UDP
Step 2 of 2: CTP synthase (glutamine hydrolyzing) (EC 6.3.4.2). Genes: Ctps1 (HIPICT_R02781, A0A7L2LLM4), Ctps2 (HIPICT_R04829, A0A7L2LVA2)
  UTP + L-glutamine + ATP + H2O = CTP + L-glutamate + ADP + phosphate + 2 H(+) [RHEA:26426]
